EMBL GEMs Thiolapillus brandeum Hiromi 1: Purine and Pyrimidine Biosynthesis
Organism: Thiolapillus brandeum Hiromi 1
20 reactions and 23 genes.
The model file names no subsystems; reactions are grouped by the subsystem or pathway that their identifiers have in BiGG, VMH, KEGG or MetaCyc, so a group may be only a fragment of its pathway.

1. Adenylosuccinate synthase, EC 6.3.4.4
   L-Aspartate + GTP + IMP -> N6-(1,2-Dicarboxyethyl)-AMP + GDP + 2 H+ + Phosphate  (cytosol)
   Genes: WP_041068279.1

2. Adenylsuccinate lyase, EC 4.3.2.2
   N6-(1,2-Dicarboxyethyl)-AMP <-> AMP + Fumarate  (cytosol)
   Genes: WP_041067184.1

3. Adenylosuccinate lyase, EC 4.3.2.2
   (S)-2-[5-Amino-1-(5-phospho-D-ribosyl)imidazole-4-carboxamido]succinate <-> 5-Amino-1-(5-Phospho-D-ribosyl)imidazole-4-carboxamide + Fumarate  (cytosol)
   Genes: WP_041067184.1

4. Phosphoribosylaminoimidazolecarboxamide formyltransferase, EC 2.1.2.3
   10-Formyltetrahydrofolate + 5-Amino-1-(5-Phospho-D-ribosyl)imidazole-4-carboxamide <-> 5-Formamido-1-(5-phospho-D-ribosyl)imidazole-4-carboxamide + 5,6,7,8-Tetrahydrofolate  (cytosol)
   Genes: WP_041064202.1

5. IMP cyclohydrolase, EC 3.5.4.10
   H2O + IMP <-> 5-Formamido-1-(5-phospho-D-ribosyl)imidazole-4-carboxamide  (cytosol)
   Genes: WP_041064202.1

6. Phosphoribosylglycinamide formyltransferase, EC 2.1.2.2
   10-Formyltetrahydrofolate + N1-(5-Phospho-D-ribosyl)glycinamide <-> N2-Formyl-N1-(5-phospho-D-ribosyl)glycinamide + H+ + 5,6,7,8-Tetrahydrofolate  (cytosol)
   Genes: WP_041068572.1

7. Phosphoribosylformylglycinamidine synthase, EC 6.3.5.3
   ATP + N2-Formyl-N1-(5-phospho-D-ribosyl)glycinamide + L-Glutamine + H2O -> ADP + 2-(Formamido)-N1-(5-phospho-D-ribosyl)acetamidine + L-Glutamate + H+ + Phosphate  (cytosol)
   Genes: WP_041070703.1

8. Phosphoribosylaminoimidazole synthase, EC 6.3.3.1
   ATP + 2-(Formamido)-N1-(5-phospho-D-ribosyl)acetamidine -> ADP + 5-amino-1-(5-phospho-D-ribosyl)imidazole + 2 H+ + Phosphate  (cytosol)
   Genes: WP_041068570.1

9. Aspartate carbamoyltransferase, EC 2.1.3.2
   L-Aspartate + Carbamoyl phosphate -> N-Carbamoyl-L-aspartate + H+ + Phosphate  (cytosol)
   Genes: WP_041069221.1

10. Dihydroorotase, EC 3.5.2.3
   (S)-Dihydroorotate + H2O <-> N-Carbamoyl-L-aspartate + H+  (cytosol)
   Genes: WP_041066760.1 or WP_041069224.1

11. CTP synthase (glutamine), EC 6.3.4.2
   ATP + L-Glutamine + H2O + UTP -> ADP + CTP + L-Glutamate + 2 H+ + Phosphate  (cytosol)
   Genes: WP_041067583.1

12. Dihydroorotic acid (menaquinone-8)
   (S)-Dihydroorotate + Menaquinone 8 -> Menaquinol 8 + Orotate  (cytosol)
   Genes: WP_041064788.1 and WP_041069227.1

13. Orotate phosphoribosyltransferase, EC 2.4.2.10
   Orotidine 5'-phosphate + Diphosphate <-> Orotate + 5-Phospho-alpha-D-ribose 1-diphosphate  (cytosol)
   Genes: WP_041069259.1

14. Glutamine phosphoribosyldiphosphate amidotransferase, EC 2.4.2.14
   L-Glutamine + H2O + 5-Phospho-alpha-D-ribose 1-diphosphate -> L-Glutamate + Diphosphate + 5-Phospho-beta-D-ribosylamine  (cytosol)
   Genes: WP_041066808.1

15. Phosphoribosylglycinamide synthase, EC 6.3.4.13
   ATP + Glycine + 5-Phospho-beta-D-ribosylamine <-> ADP + N1-(5-Phospho-D-ribosyl)glycinamide + H+ + Phosphate  (cytosol)
   Genes: WP_041064199.1

16. Dihydoorotic acid dehydrogenase  irreversible, EC 1.3.99.11
   (S)-Dihydroorotate + O2 -> Hydrogen peroxide + Orotate  (cytosol)
   Genes: WP_041064788.1 and WP_041069227.1

17. IMP dehydrogenase, EC 1.1.1.205
   H2O + IMP + Nicotinamide adenine dinucleotide -> H+ + Nicotinamide adenine dinucleotide - reduced + Xanthosine 5'-phosphate  (cytosol)
   Genes: WP_041065383.1 or WP_041065498.1 or WP_041066060.1 or WP_041066324.1 or WP_041067457.1

18. GMP synthase, EC 6.3.5.2
   ATP + L-Glutamine + H2O + Xanthosine 5'-phosphate -> AMP + L-Glutamate + GMP + 2 H+ + Diphosphate  (cytosol)
   Genes: WP_041065499.1

19. Orotidine-5'-phosphate decarboxylase, EC 4.1.1.23
   H+ + Orotidine 5'-phosphate -> CO2 + UMP  (cytosol)
   Genes: WP_041067226.1

20. Phosphoribosylaminoimidazolesuccinocarboxamide synthase, EC 6.3.2.6
   5-amino-1-(5-phospho-D-ribosyl)imidazole-4-carboxylate + L-Aspartate + ATP -> (S)-2-[5-Amino-1-(5-phospho-D-ribosyl)imidazole-4-carboxamido]succinate + ADP + H+ + Phosphate  (cytosol)
   Genes: WP_041069162.1